# Cellular respiration > oxidative phosphorylation > ATP synthase complex > peripheral MF1 subcomplex > subunit delta/OSCP

Organism: Chondrus crispus
Source: MapMan bin assignment (Mercator4 X4, Ensembl Plants 39)

Genes assigned to this bin (1):
- CHC_T00006782001 (hypothetical protein)

Identifier: 2.4.6.2.4
Parent bin: Cellular respiration > oxidative phosphorylation > ATP synthase complex > peripheral MF1 subcomplex
